Exchange/demand reaction in Treponema denticola AL 2
Subsystem of AGORA2 Treponema denticola AL 2, a genome-scale metabolic model of Treponema denticola AL 2, version 2.01. It holds 143 reactions and 105 genes.

reaction | equation | compartment | EC | gene rule | PMID
DM_atp_c_: Demand for ATP, Cytosolic | ATP + H2O → ADP + H+ + phosphate | cytosol | - | - | -
dreplication: DNA replication | → DNA replication | cytosol | - | HMPREF9730_RS09185 and HMPREF9730_RS01340 and HMPREF9730_RS08240 and unknown gene and (HMPREF9730_RS09825 or HMPREF9730_RS11980 or HMPREF9730_RS00705 or HMPREF9730_RS05005) and HMPREF9730_RS04195 and HMPREF9730_RS04200 and HMPREF9730_RS09630 and HMPREF9730_RS11010 and HMPREF9730_RS02225 and HMPREF9730_RS08250 and (HMPREF9730_RS04830 or HMPREF9730_RS12580) and HMPREF9730_RS06820 and unknown gene and HMPREF9730_RS07115 and HMPREF9730_RS02845 and HMPREF9730_RS01505 and unknown gene and HMPREF9730_RS08235 and unknown genes and HMPREF9730_RS10595 and HMPREF9730_RS11620 | -
pbiosynthesis: Protein biosynthesis | → Protein biosynthesis | cytosol | - | HMPREF9730_RS10745 and HMPREF9730_RS00810 and HMPREF9730_RS01765 and HMPREF9730_RS10160 and HMPREF9730_RS07690 and HMPREF9730_RS13465 and HMPREF9730_RS10155 and HMPREF9730_RS00535 and HMPREF9730_RS04695 and HMPREF9730_RS00130 and HMPREF9730_RS01460 and HMPREF9730_RS04300 and HMPREF9730_RS00120 and HMPREF9730_RS03450 and HMPREF9730_RS05515 and HMPREF9730_RS04645 and HMPREF9730_RS04705 and HMPREF9730_RS09930 and HMPREF9730_RS05520 and HMPREF9730_RS04160 and HMPREF9730_RS04670 and HMPREF9730_RS11425 and HMPREF9730_RS02245 and HMPREF9730_RS10575 and HMPREF9730_RS02145 and HMPREF9730_RS03360 and unknown gene and HMPREF9730_RS04700 and HMPREF9730_RS10535 and unknown gene and HMPREF9730_RS04725 and HMPREF9730_RS03410 and HMPREF9730_RS03225 and HMPREF9730_RS04685 and HMPREF9730_RS04635 and HMPREF9730_RS07265 and unknown gene and HMPREF9730_RS01150 and HMPREF9730_RS04710 and HMPREF9730_RS04665 and HMPREF9730_RS04260 and HMPREF9730_RS05525 and HMPREF9730_RS04305 and HMPREF9730_RS04625 and HMPREF9730_RS10125 and HMPREF9730_RS10295 and HMPREF9730_RS04630 and HMPREF9730_RS03720 and HMPREF9730_RS04655 and HMPREF9730_RS04650 and HMPREF9730_RS00700 and HMPREF9730_RS00880 and HMPREF9730_RS04720 and HMPREF9730_RS11420 and unknown gene and HMPREF9730_RS04140 and HMPREF9730_RS00715 and HMPREF9730_RS12780 and HMPREF9730_RS08815 and HMPREF9730_RS04600 and HMPREF9730_RS04690 and HMPREF9730_RS04610 and HMPREF9730_RS04615 and HMPREF9730_RS01140 and HMPREF9730_RS00710 and HMPREF9730_RS04675 and HMPREF9730_RS04660 and HMPREF9730_RS12705 and HMPREF9730_RS13400 and HMPREF9730_RS07785 and HMPREF9730_RS03515 and HMPREF9730_RS04715 and HMPREF9730_RS03415 and HMPREF9730_RS10150 and HMPREF9730_RS04680 and HMPREF9730_RS04640 and HMPREF9730_RS03740 | -
rtranscription: RNA transcription | → RNA transcription | cytosol | - | HMPREF9730_RS04145 and HMPREF9730_RS03505 and unknown genes and HMPREF9730_RS03155 and unknown gene and HMPREF9730_RS04605 and HMPREF9730_RS03485 and (HMPREF9730_RS02220 or HMPREF9730_RS03900) and HMPREF9730_RS10165 and unknown gene and HMPREF9730_RS10170 and HMPREF9730_RS10300 | -
Boundary reactions, cytosol, leaves the system: 4-Hydroxy-benzyl alcohol; 5-deoxyribose; 5-Methylthio-D-ribose; L-homocysteine.
Boundary reactions, extracellular space, both ways: meso-2,6-Diaminoheptanedioate; 2-Demethylmenaquinone 8; 4-hydroxybenzoate; Acetate; Acetaldehyde; N-acetyl-D-glucosamine; Adenine; Adenosine; Adenosylcobalamin; L-alanine; L-alanyl-L-aspartate; L-alanyl-L-glutamine; L-alanyl-L-glutamate; L-alanylglycine; L-alanyl-L-histidine; L-alanyl-L-leucine; L-alanyl-L-threonine; D-Arabinose; Arbutin; L-arginine; Arsenobetaine; L-asparagine; arsenite; arsenate; Biotin; Butyrate; calcium(2+); Cob(I)alamin; Cob(II)alamin; Cadmium; L-cysteinylglycine; cholesterol; Citrate; Chloride; Carbon dioxide; Co2+; chromate; Cu2+; L-cysteine; 2-deoxy-D-ribose; Ethanol; Fe2+; Fe3+; Folate; Formate; D-Fructose; Fumarate; D-Galactose; galactitol; D-Glucosamine; D-glucose; L-glutamine; L-glutamate; Glutarate; Glycine; Glycyl-L-asparagine; Glycyl-L-aspartate; glycine betaine; Glycerol 3-phosphate; Gly-Cys; Glycyl-L-glutamine; Glycyl-L-glutamate; Glycylleucine; Glycyl-L-methionine; Glycylphenylalanine; Glycylproline; Glycyl-L-tyrosine; proton; Water; Hydrogen sulfide; Hg2+; L-histidine; Hypoxanthine; L-isoleucine; Indole; potassium; D-lactate; L-lactate; L-leucine; L-lysine; Maltose; D-Mannose; Melibiose; L-methionine; L-methionyl-L-alanine; magnesium; Mn2+; D-Mannitol; Menaquinone 7; Menaquinone 8; Sodium; Nicotinate; Nicotinamide; Ammonium; Nitrite; Nitrate; O2; octadecenoate (n-C18:1); Ornithine; Lead; L-phenylalanine; Protoheme; hydrogenphosphate; (R)-Pantothenate; Propionate; Propanal; 1-Propanol; L-proline; Putrescine; Pyridoxal; Pyridoxal 5-phosphate; Pyruvate; Ubiquinone-8; D-ribose; Riboflavin; Salicin; D-glucitol; L-serine; sulfate; Spermidine; Succinate; Sucrose; Taurine; Thiamin; L-threonine; Thymidine; Trehalose; L-tryptophan; tetradecanoate (n-C14:0); L-tyrosine; uracil; Urea; L-valine; Zinc.
Boundary reactions, cytosol, both ways: Produced biomass.

Genes: HMPREF9730_RS09185, HMPREF9730_RS01340, HMPREF9730_RS08240, HMPREF9730_RS09825, HMPREF9730_RS11980, HMPREF9730_RS00705, HMPREF9730_RS05005, HMPREF9730_RS04195, HMPREF9730_RS04200, HMPREF9730_RS09630, HMPREF9730_RS11010, HMPREF9730_RS02225, HMPREF9730_RS08250, HMPREF9730_RS04830, HMPREF9730_RS12580, HMPREF9730_RS06820, HMPREF9730_RS07115, HMPREF9730_RS02845, HMPREF9730_RS01505, HMPREF9730_RS08235, HMPREF9730_RS10595, HMPREF9730_RS11620, HMPREF9730_RS10745, HMPREF9730_RS00810, HMPREF9730_RS01765, HMPREF9730_RS10160, HMPREF9730_RS07690, HMPREF9730_RS13465, HMPREF9730_RS10155, HMPREF9730_RS00535, HMPREF9730_RS04695, HMPREF9730_RS00130, HMPREF9730_RS01460, HMPREF9730_RS04300, HMPREF9730_RS00120, HMPREF9730_RS03450, HMPREF9730_RS05515, HMPREF9730_RS04645, HMPREF9730_RS04705, HMPREF9730_RS09930, HMPREF9730_RS05520, HMPREF9730_RS04160, HMPREF9730_RS04670, HMPREF9730_RS11425, HMPREF9730_RS02245, HMPREF9730_RS10575, HMPREF9730_RS02145, HMPREF9730_RS03360, HMPREF9730_RS04700, HMPREF9730_RS10535, HMPREF9730_RS04725, HMPREF9730_RS03410, HMPREF9730_RS03225, HMPREF9730_RS04685, HMPREF9730_RS04635, HMPREF9730_RS07265, HMPREF9730_RS01150, HMPREF9730_RS04710, HMPREF9730_RS04665, HMPREF9730_RS04260, HMPREF9730_RS05525, HMPREF9730_RS04305, HMPREF9730_RS04625, HMPREF9730_RS10125, HMPREF9730_RS10295, HMPREF9730_RS04630, HMPREF9730_RS03720, HMPREF9730_RS04655, HMPREF9730_RS04650, HMPREF9730_RS00700, HMPREF9730_RS00880, HMPREF9730_RS04720, HMPREF9730_RS11420, HMPREF9730_RS04140, HMPREF9730_RS00715, HMPREF9730_RS12780, HMPREF9730_RS08815, HMPREF9730_RS04600, HMPREF9730_RS04690, HMPREF9730_RS04610, HMPREF9730_RS04615, HMPREF9730_RS01140, HMPREF9730_RS00710, HMPREF9730_RS04675, HMPREF9730_RS04660, HMPREF9730_RS12705, HMPREF9730_RS13400, HMPREF9730_RS07785, HMPREF9730_RS03515, HMPREF9730_RS04715, HMPREF9730_RS03415, HMPREF9730_RS10150, HMPREF9730_RS04680, HMPREF9730_RS04640, HMPREF9730_RS03740, HMPREF9730_RS04145, HMPREF9730_RS03505, HMPREF9730_RS03155, HMPREF9730_RS04605, HMPREF9730_RS03485, HMPREF9730_RS02220, HMPREF9730_RS03900, HMPREF9730_RS10165, HMPREF9730_RS10170, HMPREF9730_RS10300